Pathway: RNA degradation - Photinus pyralis (common eastern firefly)
KEGG pathway ppyr03018
Organism: Photinus pyralis (common eastern firefly) (Eukaryotes > Animals > Insects > Coleoptera)
Projected from a reference pathway through KEGG orthologs, so not all of it need apply to this organism.
Class: Genetic Information Processing > Folding, sorting and degradation

The correct processing, quality control and turnover of cellular RNA molecules are critical to many aspects in the expression of genetic information. In eukaryotes, two major pathways of mRNA decay exist and both pathways are initiated by poly(A) shortening of the mRNA. In the 5' to 3' pathway, this is followed by decapping which then permits the 5' to 3' exonucleolytic degradation of transcripts. In the 3' to 5' pathway, the exosome, a large multisubunit complex, plays a key role. The exosome exists in archaeal cells, too. In bacteria, endoribonuclease E, a key enzyme involved in RNA decay and processing, organizes a protein complex called degradosome. RNase E or R interacts with the phosphate-dependent exoribonuclease polynucleotide phosphorylase, DEAD-box helicases, and additional factors in the RNA-degrading complex.

## Genes
116180234: ATP-dependent 6-phosphofructokinase isoform X1 [K00850; EC 2.7.1.11]
PNPase (116158696): polyribonucleotide nucleotidyltransferase [K00962; EC 2.7.7.8]
116167968: non-canonical poly(A) RNA polymerase PAPD5/7 [K03514; EC 2.7.7.19]
Rrp45 (116168563): exosome complex component RRP45 [K03678]
116165894: exosome complex component RRP4 [K03679]
116170810: chaperonin GroEL [K04077; EC 5.6.1.7]
Csl4 (116176787): exosome complex component CSL4 [K07573]
Ski6 (116168319): exosome complex component RRP41 [K11600]
PAN2 (116178050): PAB-dependent poly(A)-specific ribonuclease subunit 2 [K12571; EC 3.1.13.4]
Not3 (116180489): CCR4-NOT transcription complex subunit 3 [K12580]
116167645: CCR4-NOT transcription complex subunit 7/8 [K12581]
Dcps (116180940): m7GpppX diphosphatase [K12584; EC 3.6.1.59]
Dis3 (116180199): exosome complex exonuclease DIS3/RRP44 [K12585; EC 3.1.13.-]
116168689: exosome complex component RRP43 [K12586]
116160141: exosome complex component MTR3 [K12587]
Rrp42 (116175067): exosome complex component RRP42 [K12589]
Rrp46 (116182127): exosome complex component RRP46 [K12590]
Rrp6 (116170920): exosome complex exonuclease RRP6 [K12591; EC 3.1.13.-]
116163315: exosome complex protein LRP1 [K12592]
116162761: M-phase phosphoprotein 6-like [K12593]
116170151: M-phase phosphoprotein 6-like [K12593]
Mtr4 (116176567): ATP-dependent RNA helicase DOB1 [K12598; EC 5.6.2.6]
tst (116158618): antiviral helicase SKI2 [K12599; EC 5.6.2.6]
116160263: superkiller protein 3 [K12600]
twin (116163466): CCR4-NOT transcription complex subunit 6 [K12603; EC 3.1.13.4]
Not1 (116180220): CCR4-NOT transcription complex subunit 1 [K12604]
Rga (116173825): CCR4-NOT transcription complex subunit 2 [K12605]
Rcd-1 (116172122): CCR4-NOT transcription complex subunit 9 [K12606]
Not10 (116172118): CCR4-NOT transcription complex subunit 10 [K12607]
DCP1 (116176438): mRNA-decapping enzyme 1B [K12611; EC 3.-.-.-]
DCP2 (116162972): mRNA-decapping enzyme subunit 2 [K12613; EC 3.6.1.62]
me31B (116173433): ATP-dependent RNA helicase DDX6/DHH1 [K12614; EC 5.6.2.7]
Edc3 (116163490): enhancer of mRNA-decapping protein 3 [K12615]
Ge-1 (116170513): enhancer of mRNA-decapping protein 4 [K12616]
Patr-1 (116160918): DNA topoisomerase 2-associated protein PAT1 [K12617]
pcm (116170126): 5'-3' exoribonuclease 1 [K12618; EC 3.1.13.-]
Rat1 (116181606): 5'-3' exoribonuclease 2 [K12619; EC 3.1.13.-]
116164907: U6 snRNA-associated Sm-like protein LSm1 [K12620]
116180928: U6 snRNA-associated Sm-like protein LSm2 [K12621]
LSm3 (116178681): U6 snRNA-associated Sm-like protein LSm3 [K12622]
116166989: U6 snRNA-associated Sm-like protein LSm4 [K12623]
116174009: U6 snRNA-associated Sm-like protein LSm5 [K12624]
116159062: U6 snRNA-associated Sm-like protein LSm6 [K12625]
LSm7 (116177938): U6 snRNA-associated Sm-like protein LSm7 [K12626]
116161262: U6 snRNA-associated Sm-like protein LSm8 [K12627]
116178814: ATP-dependent DNA/RNA helicase DHX36-like [K14442; EC 5.6.2.6]
116180336: protein BTG1-like [K14443]
